Peptidyl-diphthamide biosynthesis in Natrialba chahannaoensis JCM 10990

Class: Protein modification. Proteins placed by automatic annotation (unreviewed entries).

Member: diphthine synthase (EC 2.1.1.98). Genes: dphB (C482_15216, M0AEA3)
  2-[(3S)-amino-3-carboxypropyl]-L-histidyl-[translation elongation factor 2] + 3 S-adenosyl-L-methionine = diphthine-[translation elongation factor 2] + 3 S-adenosyl-L-homocysteine + 3 H(+) [RHEA:36415]
Member: 2-(3-amino-3-carboxypropyl)histidine synthase (EC 2.5.1.108). Genes: C482_11106 (M0AKP1)
  L-histidyl-[translation elongation factor 2] + S-adenosyl-L-methionine = 2-[(3S)-amino-3-carboxypropyl]-L-histidyl-[translation elongation factor 2] + S-methyl-5'-thioadenosine + H(+) [RHEA:36783]
